One subsystem of AGORA2 Campylobacter upsaliensis RM3195, a genome-scale metabolic model of Campylobacter upsaliensis RM3195, version 2.01: 18 reactions and 4 genes.

reaction | equation | compartment | EC | gene rule | PMID
Hydrolysis of L-alanyl-L-aspartate | L-alanyl-L-aspartate + Water <=> L-alanine + L-aspartate | cytosol | 3.4.11.23 | CUP_RS00440 or CUP_RS00290 or CUP_RS05330 or CUP_RS04015 or CUP_RS04015 | -
Hydrolysis of L-alanyl-L-glutamine | L-alanyl-L-glutamine + Water <=> L-alanine + L-glutamine | cytosol | 3.4.11.23 | CUP_RS00440 or CUP_RS00290 or CUP_RS05330 or CUP_RS04015 or CUP_RS04015 | -
Hydrolysis of L-alanyl-L-glutamate | L-alanyl-L-glutamate + Water <=> L-alanine + L-glutamate | cytosol | 3.4.11.23 | CUP_RS00440 or CUP_RS00290 or CUP_RS05330 or CUP_RS04015 or CUP_RS04015 | -
Hydrolysis of L-alanylglycine | L-alanylglycine + Water <=> L-alanine + Glycine | cytosol | 3.4.11.23 | CUP_RS00440 or CUP_RS00290 or CUP_RS05330 or CUP_RS04015 or CUP_RS04015 | -
Hydrolysis of L-alanyl-L-histidine | L-alanyl-L-histidine + Water <=> L-alanine + L-histidine | cytosol | 3.4.11.23 | CUP_RS00440 or CUP_RS00290 or CUP_RS05330 or CUP_RS04015 or CUP_RS04015 | -
Hydrolysis of L-alanyl-L-leucine | L-alanyl-L-leucine + Water <=> L-alanine + L-leucine | cytosol | 3.4.11.23 | CUP_RS00440 or CUP_RS00290 or CUP_RS05330 or CUP_RS04015 or CUP_RS04015 | -
Hydrolysis of L-alanyl-L-threonine | L-alanyl-L-threonine + Water <=> L-alanine + L-threonine | cytosol | 3.4.11.23 | CUP_RS00440 or CUP_RS00290 or CUP_RS05330 or CUP_RS04015 or CUP_RS04015 | -
Hydrolysis of L-methionyl-L-alanine | Water + L-methionyl-L-alanine <=> L-alanine + L-methionine | cytosol | 3.4.11.23 | CUP_RS00440 or CUP_RS00290 or CUP_RS05330 or CUP_RS04015 or CUP_RS04015 | -
Hydrolysis of Glycyl-L-methionine | Glycyl-L-methionine + Water <=> Glycine + L-methionine | cytosol | 3.4.11.23 | CUP_RS00440 or CUP_RS00290 or CUP_RS05330 or CUP_RS04015 or CUP_RS04015 | -
Hydrolysis of Glycyl-L-asparagine | Glycyl-L-asparagine + Water <=> L-asparagine + Glycine | cytosol | 3.4.11.23 | CUP_RS00440 or CUP_RS00290 or CUP_RS05330 or CUP_RS04015 or CUP_RS04015 | -
Hydrolysis of Glycyl-L-aspartate | Glycyl-L-aspartate + Water <=> L-aspartate + Glycine | cytosol | 3.4.11.23 | CUP_RS00440 or CUP_RS00290 or CUP_RS05330 or CUP_RS04015 or CUP_RS04015 | -
Hydrolysis of Glycyl-L-glutamine | Glycyl-L-glutamine + Water <=> L-glutamine + Glycine | cytosol | 3.4.11.23 | CUP_RS00440 or CUP_RS00290 or CUP_RS05330 or CUP_RS04015 or CUP_RS04015 | -
Hydrolysis of Glycyl-L-glutamate | Glycyl-L-glutamate + Water <=> L-glutamate + Glycine | cytosol | 3.4.11.23 | CUP_RS00440 or CUP_RS00290 or CUP_RS05330 or CUP_RS04015 or CUP_RS04015 | -
Hydrolysis of Glycylleucine | Glycylleucine + Water <=> Glycine + L-leucine | cytosol | 3.4.11.2 | CUP_RS00440 or CUP_RS00290 or CUP_RS05330 or CUP_RS04015 or CUP_RS04015 | -
Hydrolysis of Glycylphenylalanine | Glycylphenylalanine + Water <=> Glycine + L-phenylalanine | cytosol | 3.4.11.2 | CUP_RS00440 or CUP_RS00290 or CUP_RS05330 or CUP_RS04015 or CUP_RS04015 | -
Hydrolysis of Prolylglycine | Glycylproline + Water <=> Glycine + L-proline | cytosol | 3.4.13.18 | CUP_RS00440 or CUP_RS00290 or CUP_RS05330 or CUP_RS04015 or CUP_RS04015 | -
Hydrolysis of Glycyl-L-tyrosine | Glycyl-L-tyrosine + Water <=> Glycine + L-tyrosine | cytosol | 3.4.11.23 | CUP_RS00440 or CUP_RS00290 or CUP_RS05330 or CUP_RS04015 or CUP_RS04015 | -
Gly-Cys aminopeptidase | Gly-Cys + Water => L-cysteine + Glycine | cytosol | - | CUP_RS00440 or CUP_RS00290 or CUP_RS05330 or CUP_RS04015 or CUP_RS04015 | -

Genes: CUP_RS00440, CUP_RS00290, CUP_RS05330, CUP_RS04015

Subsystem: Peptide metabolism